Organism: Cucumis melo. Proteins placed by automatic annotation (unreviewed entries).

Member: 2-methoxy-6-polyprenyl-1,4-benzoquinol methylase (EC 2.1.1.201). Genes: LOC103501793 (A0A1S3CJY0)
  a 2-methoxy-6-(all-trans-polyprenyl)benzene-1,4-diol + S-adenosyl-L-methionine = a 5-methoxy-2-methyl-3-(all-trans-polyprenyl)benzene-1,4-diol + S-adenosyl-L-homocysteine + H(+) [RHEA:28286]
Member: 3-demethylubiquinol 3-O-methyltransferase (EC 2.1.1.64); polyprenyldihydroxybenzoate methyltransferase (EC 2.1.1.114). Genes: LOC103496335 (A0A1S3C334)
  a 3-demethylubiquinol + S-adenosyl-L-methionine = a ubiquinol + S-adenosyl-L-homocysteine + H(+) [RHEA:44380]
  a 3-demethylubiquinone + S-adenosyl-L-methionine = a ubiquinone + S-adenosyl-L-homocysteine [RHEA:81215]
  a 3,4-dihydroxy-5-(all-trans-polyprenyl)benzoate + S-adenosyl-L-methionine = a 4-hydroxy-3-methoxy-5-(all-trans-polyprenyl)benzoate + S-adenosyl-L-homocysteine + H(+) [RHEA:44452]
Member: 4-hydroxybenzoate polyprenyltransferase (EC 2.5.1.39). Genes: LOC103500358 (A0A1S3CFJ6)
  an all-trans-polyprenyl diphosphate + 4-hydroxybenzoate = a 4-hydroxy-3-(all-trans-polyprenyl)benzoate + diphosphate [RHEA:44504]
Member: 4-hydroxy-3-methoxy-5-polyprenylbenzoate decarboxylase (EC 4.1.1.130). Genes: LOC103488460 (A0A1S3BDF6)
  a 4-hydroxy-3-methoxy-5-(all-trans-polyprenyl)benzoate + H(+) = a 2-methoxy-6-(all-trans-polyprenyl)phenol + CO2 [RHEA:81179]
Member: 2-methoxy-6-polyprenylphenol 4-hydroxylase (EC 1.14.15.46); 4-hydroxy-3-polyprenylbenzoate 5-hydroxylase (EC 1.14.15.45). Genes: LOC103493132 (A0A1S3BS76)
  a 2-methoxy-6-(all-trans-polyprenyl)phenol + 2 reduced [2Fe-2S]-[ferredoxin] + O2 + 2 H(+) = a 2-methoxy-6-(all-trans-polyprenyl)benzene-1,4-diol + 2 oxidized [2Fe-2S]-[ferredoxin] + H2O [RHEA:81183]
  a 4-hydroxy-3-(all-trans-polyprenyl)benzoate + 2 reduced [2Fe-2S]-[ferredoxin] + O2 + 2 H(+) = a 3,4-dihydroxy-5-(all-trans-polyprenyl)benzoate + 2 oxidized [2Fe-2S]-[ferredoxin] + H2O [RHEA:81195]
Other members. Genes: LOC103492383 (A0A1S3BQF8)

Pathway: ubiquinone biosynthesis (cofactor biosynthesis) in Cucumis melo.
